Organism: Caenorhabditis elegans

Inferred computationally, by protein orthology, from the curated human pathway; names of forms and residue numbers follow that pathway's proteins.

Steps in order:

(1) Orc1 is phosphorylated by cyclin A/CDK2
Equation: ATP + pre-replicative complex -> phospho-orc-1 {O-phospho-L-serine, O-phospho-L-threonine} + ADP + pre-replicative complex (Orc1-minus)
Takes place in: nucleoplasm
Catalysed by: CCNA:p-T160-CDK2, cyclin-dependent protein serine/threonine kinase activity (EC 2.7.11.22)
Where:
  pre-replicative complex = complex of CDT1:CDC6:ORC:origin complex, MCM2-7
  CDT1:CDC6:ORC:origin complex = complex of cdt-1, CDC6:ORC:origin complex
  CDC6:ORC:origin complex = complex of cdc-6, ORC:origin of replication
  ORC:origin of replication = complex of orc-5, Orc2 associated with MCM8, orc-4, Ghost homologue of ORC3, orc-1, Ghost homologue of p-T195-ORC6, Ghost homologue of origin of replication
  Orc2 associated with MCM8 = complex of orc-2, Ghost homologue of MCM8
  MCM2-7 = complex of MCM3:MCM5, MCM2:MCM4:MCM6:MCM7
  MCM3:MCM5 = complex of MCM5 (mcm-5), MCM3 (mcm-3)
  MCM2:MCM4:MCM6:MCM7 = complex of MCM4:MCM6:MCM7, MCM2 (mcm-2)
  MCM4:MCM6:MCM7 = complex of MCM7 (mcm-7), MCM6 (mcm-6), MCM4 (mcm-4)
  pre-replicative complex (Orc1-minus) = complex of orc-5, Ghost homologue of ORC6, cdc-6, Orc2 associated with MCM8, orc-4, Ghost homologue of ORC3, cdt-1, MCM2-7, ARS
  CCNA:p-T160-CDK2 = complex of p-T160-CDK2 (cdk-2), CCNA
  p-T160-CDK2 (cdk-2): with O-phospho-L-threonine at 160
  CCNA = any of Homologues of CCNA1, cya-1
  Homologues of CCNA1 = any of CCNA1 (T24A6.1), CCNA1 (T12C9.7), cya-1, CCNA1 (T07F10.5)
References, PMID: 11931757
Leads to: step 2

(2) Phosphorylated Orc1 is ubiquitinated while still associated with chromatin
Equation: phospho-orc-1 {O-phospho-L-serine, O-phospho-L-threonine} + 3 Ubiquitin -> phospho-orc-1 {O-phospho-L-serine, O-phospho-L-threonine, ubiquitinylated lysine}
Takes place in: nucleoplasm
Catalysed by: SCF (SKP2) complex, ubiquitin protein ligase activity (EC 2.3.2.-)
Where:
  Ubiquitin = any of UBB(1-76) (F52C6.3), UBB(77-152) (F52C6.3), UBB(153-228) (F52C6.3), Homologues of UBC(1-76), Homologues of UBC(77-152), Homologues of UBC(153-228), Homologues of UBC(229-304), Homologues of UBC(305-380), Homologues of UBC(381-456), Homologues of UBC(457-532), Homologues of UBC(533-608), Homologues of UBC(609-684)
  Homologues of UBC(1-76) = any of ubq-1, ubq-2
  Homologues of UBC(77-152) = any of ubq-1, ubq-2
  Homologues of UBC(153-228) = any of ubq-1, ubq-2
  Homologues of UBC(229-304) = any of ubq-1, ubq-2
  Homologues of UBC(305-380) = any of ubq-1, ubq-2
  Homologues of UBC(381-456) = any of ubq-1, ubq-2
  Homologues of UBC(457-532) = any of ubq-1, ubq-2
  Homologues of UBC(533-608) = any of ubq-1, ubq-2
  Homologues of UBC(609-684) = any of ubq-1, ubq-2
  SCF (SKP2) complex = complex of skr-1, cul-1, RBX1 (rbx-1), skpt-1
References, PMID: 11931757
Leads to: step 3

(3) Ubiquitinated Orc1 enters the cytosol
Equation: phospho-orc-1 {O-phospho-L-serine, O-phospho-L-threonine, ubiquitinylated lysine} [nucleoplasm] -> phospho-orc-1 {O-phospho-L-serine, O-phospho-L-threonine, ubiquitinylated lysine} [cytosol]
References, PMID: 11739726
Leads to: step 4

(4) Ubiquitinated Orc1 is degraded by the proteasome
Equation: phospho-orc-1 {O-phospho-L-serine, O-phospho-L-threonine, ubiquitinylated lysine} -> 3 ubiquitin
Takes place in: cytosol
Catalysed by: 26S proteasome, endopeptidase activity
Where:
  ubiquitin = any of UBB(1-76) (F52C6.3), UBB(77-152) (F52C6.3), UBB(153-228) (F52C6.3), Homologues of UBC(1-76), Homologues of UBC(77-152), Homologues of UBC(153-228), Homologues of UBC(229-304), Homologues of UBC(305-380), Homologues of UBC(381-456), Homologues of UBC(457-532), Homologues of UBC(533-608), Homologues of UBC(609-684)
  26S proteasome = complex of 19S regulatory particle, 20S core particle
  19S regulatory particle = complex of 19S RP lid, 19S RP base
  19S RP lid = complex of 19S RP lid particle 2, rpn-12
  19S RP lid particle 2 = complex of 19S RP lid particle 3, 19S RP Lid Module 1
  19S RP lid particle 3 = complex of rpn-3, rpn-7, Ghost homologue of SEM1
  19S RP Lid Module 1 = complex of rpn-6.1, PSMD7:PSMD12:PSMD13:PSMD14
  PSMD7:PSMD12:PSMD13:PSMD14 = complex of rpn-8, rpn-5, rpn-9, PSMD14 (rpn-11)
  19S RP base = complex of rpn-13, rpn-2, PSMC4:PSMC5, PSMC2:PSMC1:PSMD2, PSMC3:PSMC6
  PSMC4:PSMC5 = complex of PSMC5 (rpt-6), PSMC4 (rpt-3)
  PSMC2:PSMC1:PSMD2 = complex of rpn-1, PSMC2:PSMC1
  PSMC2:PSMC1 = complex of PSMC1 (rpt-2), PSMC2 (rpt-1)
  PSMC3:PSMC6 = complex of PSMC3 (rpt-5), PSMC6 (rpt-4)
  20S core particle = complex of 2 20S CP inner ring, 2 20S CP outer ring
  20S CP inner ring = complex of pbs-3, pbs-7, pbs-2, pbs-5, pbs-4, pbs-1, Ghost homologue of PSMB1
  20S CP outer ring = complex of Ghost homologue of PSMA3, pas-1, pas-5, pas-3, pas-6, pas-2, pas-4
References, PMID: 11931757, 11739726

Members (53): F52C6.3, T07F10.5, T12C9.7, T24A6.1, cdc-6, cdk-2, cdt-1, cul-1, cya-1, mcm-2, mcm-3, mcm-4, mcm-5, mcm-6, mcm-7, orc-1, orc-2, orc-4, orc-5, pas-1, pas-2, pas-3, pas-4, pas-5, pas-6, pbs-1, pbs-2, pbs-3, pbs-4, pbs-5, pbs-7, rbx-1, rpn-1, rpn-11, rpn-12, rpn-13, rpn-2, rpn-3, rpn-5, rpn-6.1, rpn-7, rpn-8, rpn-9, rpt-1, rpt-2, rpt-3, rpt-4, rpt-5, rpt-6, skpt-1, skr-1, ubq-1, ubq-2

Name of the pathway: Orc1 removal from chromatin
Reactome R-CEL-68949

Parent pathway: Switching of origins to a post-replicative state

References, PMID: 11931757, 11739726, 11809796, 1110244